EIF2S3: predicted functional interactions
Reactome functional interaction network. Organism: Homo sapiens.

EIF2S3 has a predicted functional interaction (classifier score) with EEF1A1 (0.91), EEF1A2 (0.91), EEF1G (0.92), EIF1 (0.89), EIF1B (0.89), EIF2A (0.97), EIF3CL (0.90), EIF5B (0.95), GSPT1 (0.98), GSPT2 (0.92), HBS1L (0.96), METAP2 (0.88), MTIF2 (0.92), RACK1 (0.89), RARS1 (0.93), RPL26L1 (0.89), RPS27L (0.89).